# Biosynthesis of siderophore group nonribosomal peptides - Exiguobacterium sp. U13-1
KEGG pathway exu01053
Organism: Exiguobacterium sp. U13-1 (Prokaryotes > Bacteria > Bacilli > Exiguobacterium)
Genes are placed on KEGG's reference pathway by orthology. The organism may not use every step.
Class: Metabolism > Metabolism of terpenoids and polyketides

## Reactions
* Chorismate <=> Isochorismate (R01717, EC 5.4.4.2). Catalysed by menaquinone-specific isochorismate synthase: ESP131_05705.
* Citrate + Spermidine => N-Citryl-spermidine. Spermidine + Citrate + ATP <=> N-Citryl-spermidine + AMP + Diphosphate (R12596, EC 6.3.2.-). Catalysed by spermidine-citrate ligase: ESP131_08430.
* N-Citryl-spermidine => N8,N'8-Citryl-bis(spermidine). N-Citryl-spermidine + Spermidine + ATP <=> N8,N'8-Citryl-bis(spermidine) + AMP + Diphosphate (R12598, EC 6.3.2.-). Catalysed by 3,4-dihydroxybenzoyl-citryl-spermidine/N-citryl-spermidine--spermidine ligase: ESP131_08435.
* N1-(3,4-Dihydroxybenzoyl)-N8-citryl spermidine => N1-(3,4-Dihydroxybenzoyl)-N8,N'8-citryl-bis(spermidine). N1-(3,4-Dihydroxybenzoyl)-N8-citryl spermidine + Spermidine + ATP <=> N1-(3,4-Dihydroxybenzoyl)-N8,N'8-citryl-bis(spermidine) + AMP + Diphosphate (R12599, EC 6.3.2.-). Catalysed by 3,4-dihydroxybenzoyl-citryl-spermidine/N-citryl-spermidine--spermidine ligase: ESP131_08435.

## Other genes on the map
* ESP131_08455: hypothetical protein [K15652; EC 4.2.1.118]
* ESP131_08440: hypothetical protein [K24110; EC 6.2.1.62]
* ESP131_08445: hypothetical protein [K24111]
* ESP131_08450: hypothetical protein [K24112; EC 2.-.-.-]
